A KEGG organism pathway
Organism: Trametes versicolor (Eukaryotes > Fungi > Basidiomycetes > Agaricomycetes)
Projected from a reference pathway through KEGG orthologs, so not all of it need apply to this organism.
Only part of this genome's gene assignments is listed here.

[Reactions]
  L-Aspartate => 4-Phospho-L-aspartate. ATP + L-Aspartate <=> ADP + 4-Phospho-L-aspartate (R00480, EC 2.7.2.4). Catalysed by aspartate kinase: TRAVEDRAFT_151940.
  Sulfate => Adenylyl sulfate. ATP + Sulfate <=> Diphosphate + Adenylyl sulfate (R00529, EC 2.7.7.4). Catalysed by sulfate adenylyltransferase: TRAVEDRAFT_26633.

This pathway is Monobactam biosynthesis - Trametes versicolor.
KEGG pathway tvs00261
Class: Metabolism > Biosynthesis of other secondary metabolites
